# Carbon fixation in photosynthetic organisms - Snodgrassella communis
KEGG pathway scom00710
Organism: Snodgrassella communis (Prokaryotes > Bacteria > Betaproteobacteria > Snodgrassella)
Derived from the reference map by orthology, which does not show that the pathway is active here.
Only part of this genome's gene assignments is listed here.
Class: Metabolism > Energy metabolism

[CAM (Crassulacean acid metabolism), dark (module M00168, complete in this genome)]
1. Phosphoenolpyruvate + CO2 => Oxaloacetate. Orthophosphate + Oxaloacetate <=> H2O + Phosphoenolpyruvate + CO2 (R00345, EC 4.1.1.31). Catalysed by phosphoenolpyruvate carboxylase: ppc (PYG29_01605).
2. Oxaloacetate => (S)-Malate. (S)-Malate + NAD+ <=> Oxaloacetate + NADH + H+ (R00342, EC 1.1.1.37). Catalysed by malate dehydrogenase: PYG29_07425.

[Reductive pentose phosphate cycle (Calvin cycle) (module M00165, partly present)]
1. CO2 + D-Ribulose 1,5-bisphosphate => 3-Phospho-D-glycerate. Reaction R00024.
2. 3-Phospho-D-glycerate => 3-Phospho-D-glyceroyl phosphate. ATP + 3-Phospho-D-glycerate <=> ADP + 3-Phospho-D-glyceroyl phosphate (R01512, EC 2.7.2.3). Catalysed by phosphoglycerate kinase: PYG29_03035.
3. 3-Phospho-D-glyceroyl phosphate => D-Glyceraldehyde 3-phosphate. D-Glyceraldehyde 3-phosphate + Orthophosphate + NAD+ <=> 3-Phospho-D-glyceroyl phosphate + NADH + H+ (R01061, EC 1.2.1.12). Catalysed by glyceraldehyde 3-phosphate dehydrogenase (phosphorylating): gap (PYG29_01690).
4. D-Glyceraldehyde 3-phosphate <=> Glycerone phosphate (R01015, EC 5.3.1.1). Catalysed by triosephosphate isomerase (TIM): tpiA (PYG29_09970).
5. D-Glyceraldehyde 3-phosphate + Glycerone phosphate => D-Fructose 1,6-bisphosphate. D-Fructose 1,6-bisphosphate <=> Glycerone phosphate + D-Glyceraldehyde 3-phosphate (R01068, EC 4.1.2.13). Catalysed by fructose-bisphosphate aldolase, class II: fba (PYG29_00795).
6. D-Fructose 1,6-bisphosphate => D-Fructose 6-phosphate. D-Fructose 1,6-bisphosphate + H2O <=> D-Fructose 6-phosphate + Orthophosphate (R00762, EC 3.1.3.11). Catalysed by fructose-1,6-bisphosphatase I: PYG29_07285.
7. D-Fructose 6-phosphate + D-Glyceraldehyde 3-phosphate <=> D-Erythrose 4-phosphate + D-Xylulose 5-phosphate (R01067, EC 2.2.1.1). Catalysed by transketolase: tkt (PYG29_02985).
8. D-Erythrose 4-phosphate + Glycerone phosphate => Sedoheptulose 1,7-bisphosphate. Sedoheptulose 1,7-bisphosphate <=> Glycerone phosphate + D-Erythrose 4-phosphate (R01829, EC 4.1.2.13). Catalysed by fructose-bisphosphate aldolase, class II: fba.
9. From the product of step 7: D-Erythrose 4-phosphate + D-Fructose 6-phosphate => Sedoheptulose 7-phosphate + D-Glyceraldehyde 3-phosphate. Sedoheptulose 7-phosphate + D-Glyceraldehyde 3-phosphate <=> D-Erythrose 4-phosphate + D-Fructose 6-phosphate (R08575, EC 2.2.1.2). Catalysed by transaldolase: tal (PYG29_03870).
10. From the product of step 8: Sedoheptulose 1,7-bisphosphate => Sedoheptulose 7-phosphate. Reaction R01845.
11. Sedoheptulose 7-phosphate + D-Glyceraldehyde 3-phosphate <=> D-Ribose 5-phosphate + D-Xylulose 5-phosphate (R01641, EC 2.2.1.1). Catalysed by transketolase: tkt.
12. D-Ribose 5-phosphate <=> D-Ribulose 5-phosphate (R01056, EC 5.3.1.6). Catalysed by ribose 5-phosphate isomerase A: rpiA (PYG29_08575).
13. From the product of step 11: D-Xylulose 5-phosphate => D-Ribulose 5-phosphate. D-Ribulose 5-phosphate <=> D-Xylulose 5-phosphate (R01529, EC 5.1.3.1). Catalysed by ribulose-phosphate 3-epimerase: rpe (PYG29_06460).
14. D-Ribulose 5-phosphate => D-Ribulose 1,5-bisphosphate. Reaction R01523.

[Further reactions]
  (S)-Malate <=> Pyruvate + CO2. (S)-Malate + NADP+ <=> Pyruvate + CO2 + NADPH + H+ (R00216, EC 1.1.1.40). Catalysed by malate dehydrogenase (oxaloacetate-decarboxylating)(NADP+): PYG29_04485.

[Modules complete in this genome]
  CAM (Crassulacean acid metabolism), dark (M00168)
